A KEGG organism pathway
Organism: Poeciliopsis prolifica (blackstripe livebearer) (Eukaryotes > Animals > Fishes > other Teleostei)
Genes are placed on KEGG's reference pathway by orthology. The organism may not use every step.

Reaction sequence 1
Step 1: 1-Phosphatidyl-D-myo-inositol => 1-Phosphatidyl-1D-myo-inositol 4-phosphate. ATP + 1-Phosphatidyl-D-myo-inositol <=> ADP + 1-Phosphatidyl-1D-myo-inositol 4-phosphate (R03361, EC 2.7.1.67). Catalysed by phosphatidylinositol 4-kinase A: pi4kab (129365728), pi4kaa (129379775); phosphatidylinositol 4-kinase type 2: pi4k2b (129367224), pi4k2a (129367334); phosphatidylinositol 4-kinase B: 129353282.
Step 2: 1-Phosphatidyl-1D-myo-inositol 4-phosphate => 1-Phosphatidyl-D-myo-inositol 4,5-bisphosphate. ATP + 1-Phosphatidyl-1D-myo-inositol 4-phosphate <=> ADP + 1-Phosphatidyl-D-myo-inositol 4,5-bisphosphate (R03469, EC 2.7.1.68). Catalysed by 1-phosphatidylinositol-4-phosphate 5-kinase: 129361641, pip5k1ab (129371303), pip5k1ca (129371547), pip5k1bb (129371939), 129374966, 129379649.
Step 3: 1-Phosphatidyl-D-myo-inositol 4,5-bisphosphate => D-myo-Inositol 1,4,5-trisphosphate. 1-Phosphatidyl-D-myo-inositol 4,5-bisphosphate + H2O <=> D-myo-Inositol 1,4,5-trisphosphate + 1,2-Diacyl-sn-glycerol (R03435, EC 3.1.4.11). Catalysed by phosphatidylinositol phospholipase C, gamma-1: plcg1 (129370252), 129371997; phosphatidylinositol phospholipase C, delta: plcd3b (129352293), plcd4a (129356457), 129362128, plcd1a (129364530), plcd3a (129373999); phosphatidylinositol phospholipase C, beta: 129353933, plcb2 (129365596), plcb1l (129369013), 129369014, plcb3 (129373219); phosphatidylinositol phospholipase C, gamma-2: plcg2 (129359838); phosphatidylinositol phospholipase C, epsilon: plce1 (129353334); phosphatidylinositol phospholipase C, zeta: 129360685; phosphatidylinositol phospholipase C, eta: plch2b (129353616), plch1 (129369751), plch2a (129371713).
Step 4: D-myo-Inositol 1,4,5-trisphosphate => 1D-myo-Inositol 1,3,4,5-tetrakisphosphate. ATP + D-myo-Inositol 1,4,5-trisphosphate <=> ADP + 1D-myo-Inositol 1,3,4,5-tetrakisphosphate (R03433, EC 2.7.1.127). Catalysed by 1D-myo-inositol-triphosphate 3-kinase: si:ch73-22a13.3 (129362397), itpkb (129369088), itpkcb (129369791), itpka (129374869).

Reaction sequence 2
Step 1: 1D-myo-Inositol 1,3,4,5-tetrakisphosphate => 1D-myo-Inositol 1,3,4-trisphosphate. 1D-myo-Inositol 1,3,4,5-tetrakisphosphate + H2O <=> 1D-myo-Inositol 1,3,4-trisphosphate + Orthophosphate (R03430, EC 3.1.3.56). Catalysed by inositol polyphosphate 5-phosphatase INPP5A: 129359605, inpp5l (129372098); inositol polyphosphate 5-phosphatase INPP5J/K: 129358961, inpp5ja (129366324), inpp5kb (129368652), inpp5jb (129372211).
Step 2: 1D-myo-Inositol 1,3,4-trisphosphate => D-myo-Inositol 3,4-bisphosphate. 1D-myo-Inositol 1,3,4-trisphosphate + H2O <=> D-myo-Inositol 3,4-bisphosphate + Orthophosphate (R03427, EC 3.1.3.57). Catalysed by inositol polyphosphate 1-phosphatase: inpp1 (129358108).
Step 3: D-myo-Inositol 3,4-bisphosphate => 1D-myo-Inositol 3-phosphate. D-myo-Inositol 3,4-bisphosphate + H2O <=> 1D-myo-Inositol 3-phosphate + Orthophosphate (R04372, EC 3.1.3.66). Catalysed by inositol polyphosphate-4-phosphatase: inpp4b (129351066), inpp4aa (129361093), 129378700.
Step 4: 1D-myo-Inositol 3-phosphate => myo-Inositol. 1D-myo-Inositol 3-phosphate + H2O <=> myo-Inositol + Orthophosphate (R01187, EC 3.1.3.25). Catalysed by myo-inositol-1(or 4)-monophosphatase: impa2 (129352122).

Reaction sequence 3
Step 1: 1D-myo-Inositol 1,3,4-trisphosphate => 1D-myo-Inositol 1,3,4,6-tetrakisphosphate. ATP + 1D-myo-Inositol 1,3,4-trisphosphate <=> ADP + 1D-myo-Inositol 1,3,4,6-tetrakisphosphate (R03429, EC 2.7.1.159). Catalysed by inositol-1,3,4-trisphosphate 5/6-kinase / inositol-tetrakisphosphate 1-kinase: itpk1b (129374749).
Step 2: 1D-myo-Inositol 1,3,4,6-tetrakisphosphate => 1D-myo-Inositol 1,3,4,5,6-pentakisphosphate. ATP + 1D-myo-Inositol 1,3,4,6-tetrakisphosphate <=> ADP + 1D-myo-Inositol 1,3,4,5,6-pentakisphosphate (R03478, EC 2.7.1.140). Catalysed by inositol-polyphosphate multikinase: ipmkb (129352315).
Step 3: 1D-myo-Inositol 1,3,4,5,6-pentakisphosphate => Phytic acid. Phytic acid + ADP <=> 1D-myo-Inositol 1,3,4,5,6-pentakisphosphate + ATP (R05202, EC 2.7.1.158). Catalysed by inositol-pentakisphosphate 2-kinase: ippk (129372776).

Further reactions
- 1-Phosphatidyl-D-myo-inositol => Inositol 1-phosphate. 1-Phosphatidyl-D-myo-inositol + H2O <=> Inositol 1-phosphate + 1,2-Diacyl-sn-glycerol (R03332, EC 3.1.4.11, 4.6.1.13). Catalysed by phosphatidylinositol phospholipase C, gamma-1: plcg1, 129371997; 1-phosphatidylinositol phosphodiesterase: si:dkey-266f7.9 (129375179); phosphatidylinositol phospholipase C, delta: plcd3b, plcd4a, 129362128, plcd1a, plcd3a; phosphatidylinositol phospholipase C, beta: 129353933, plcb2, plcb1l, 129369014, plcb3; phosphatidylinositol phospholipase C, gamma-2: plcg2; phosphatidylinositol phospholipase C, epsilon: plce1; phosphatidylinositol phospholipase C, zeta: 129360685; phosphatidylinositol phospholipase C, eta: plch2b, plch1, plch2a.
- Inositol 1-phosphate => myo-Inositol. Inositol 1-phosphate + H2O <=> myo-Inositol + Orthophosphate (R01185, EC 3.1.3.25). Catalysed by myo-inositol-1(or 4)-monophosphatase: impa2.
- 3-Oxopropanoate => Acetyl-CoA. 3-Oxopropanoate + CoA + NAD+ <=> Acetyl-CoA + CO2 + NADH + H+ (R00705, EC 1.2.1.18, 1.2.1.27). Catalysed by malonate-semialdehyde dehydrogenase (acetylating) / methylmalonate-semialdehyde dehydrogenase: aldh6a1 (129365530), 129369028.
- 3-Oxopropanoate => Acetyl-CoA. 3-Oxopropanoate + CoA + NADP+ <=> Acetyl-CoA + CO2 + NADPH + H+ (R00706, EC 1.2.1.18). Catalysed by malonate-semialdehyde dehydrogenase (acetylating) / methylmalonate-semialdehyde dehydrogenase: aldh6a1, 129369028.
- Glycerone phosphate => D-Glyceraldehyde 3-phosphate. D-Glyceraldehyde 3-phosphate <=> Glycerone phosphate (R01015, EC 5.3.1.1). Catalysed by triosephosphate isomerase (TIM): tpi1b (129371287), 129375803.
- myo-Inositol => D-Glucuronate. myo-Inositol + Oxygen <=> D-Glucuronate + H2O (R01184, EC 1.13.99.1). Catalysed by inositol oxygenase: miox (129364142).
- myo-Inositol => 1-Phosphatidyl-D-myo-inositol. CDP-diacylglycerol + myo-Inositol <=> CMP + 1-Phosphatidyl-D-myo-inositol (R01802, EC 2.7.8.11). Catalysed by CDP-diacylglycerol--inositol 3-phosphatidyltransferase: cdipt (129373827).
- 1-Phosphatidyl-D-myo-inositol => 1-Phosphatidyl-1D-myo-inositol 3-phosphate. ATP + 1-Phosphatidyl-D-myo-inositol <=> ADP + 1-Phosphatidyl-1D-myo-inositol 3-phosphate (R03362, EC 2.7.1.137, 2.7.1.154). Catalysed by phosphatidylinositol 3-kinase: pik3c3 (129379438); phosphatidylinositol-4-phosphate 3-kinase: 129355130, 129356271, pik3c2a (129359658), pik3c2g (129360683).
- 1-Phosphatidyl-1D-myo-inositol 3-phosphate => 1-Phosphatidyl-D-myo-inositol. 1-Phosphatidyl-1D-myo-inositol 3-phosphate + H2O <=> 1-Phosphatidyl-D-myo-inositol + Orthophosphate (R03363, EC 3.1.3.64, 3.1.3.67). Catalysed by myotubularin: mtm1 (129378349); phosphatidylinositol-3,4,5-trisphosphate 3-phosphatase and dual-specificity protein phosphatase PTEN: ptenb (129352286), 129359834.
- Phosphatidylinositol-3,4,5-trisphosphate => 1-Phosphatidyl-D-myo-inositol 4,5-bisphosphate. Phosphatidylinositol-3,4,5-trisphosphate + H2O <=> 1-Phosphatidyl-D-myo-inositol 4,5-bisphosphate + Orthophosphate (R04513, EC 3.1.3.67). Catalysed by phosphatidylinositol-3,4,5-trisphosphate 3-phosphatase and dual-specificity protein phosphatase PTEN: ptenb, 129359834.
- 1-Phosphatidyl-D-myo-inositol 4,5-bisphosphate => 1-Phosphatidyl-1D-myo-inositol 4-phosphate. 1-Phosphatidyl-D-myo-inositol 4,5-bisphosphate + H2O <=> 1-Phosphatidyl-1D-myo-inositol 4-phosphate + Orthophosphate (R04404, EC 3.1.3.36). Catalysed by inositol polyphosphate 5-phosphatase INPP5B/F: ocrl (129360607), 129360636, inpp5b (129370987); inositol polyphosphate 5-phosphatase INPP5E: inpp5e (129366241); synaptojanin: synj1 (129373416).
- 1-Phosphatidyl-1D-myo-inositol 4-phosphate => 1-Phosphatidyl-1D-myo-inositol 3,4-bisphosphate. ATP + 1-Phosphatidyl-1D-myo-inositol 4-phosphate <=> ADP + 1-Phosphatidyl-1D-myo-inositol 3,4-bisphosphate (R05795, EC 2.7.1.154). Catalysed by phosphatidylinositol-4-phosphate 3-kinase: 129355130, 129356271, pik3c2a, pik3c2g.
- 1-Phosphatidyl-1D-myo-inositol 3,4-bisphosphate => 1-Phosphatidyl-1D-myo-inositol 3-phosphate. 1-Phosphatidyl-1D-myo-inositol 3,4-bisphosphate + H2O <=> 1-Phosphatidyl-1D-myo-inositol 3-phosphate + Orthophosphate (R07299, EC 3.1.3.66). Catalysed by inositol polyphosphate-4-phosphatase: inpp4b, inpp4aa, 129378700.
- 1-Phosphatidyl-1D-myo-inositol 3-phosphate => 1-Phosphatidyl-1D-myo-inositol 3,5-bisphosphate. ATP + 1-Phosphatidyl-1D-myo-inositol 3-phosphate <=> ADP + 1-Phosphatidyl-1D-myo-inositol 3,5-bisphosphate (R05802, EC 2.7.1.150). Catalysed by 1-phosphatidylinositol-3-phosphate 5-kinase: pikfyve (129379198).
- 1-Phosphatidyl-1D-myo-inositol 3,5-bisphosphate => 1-Phosphatidyl-1D-myo-inositol 5-phosphate. 1-Phosphatidyl-1D-myo-inositol 3,5-bisphosphate + H2O <=> 1-Phosphatidyl-1D-myo-inositol 5-phosphate + Orthophosphate (R10928, EC 3.1.3.95). Catalysed by myotubularin: mtm1; myotubularin-related protein 1/2: mtmr2 (129368813), 129378334; myotubularin-related protein 3/4: mtmr4 (129368467), mtmr3 (129373070); myotubularin-related protein 6/7/8: 129356883, mtmr7a (129362590), mtmr6 (129364536); myotubularin-related protein 14: mtmr14 (129357138).
- 1-Phosphatidyl-1D-myo-inositol 5-phosphate => 1-Phosphatidyl-D-myo-inositol 4,5-bisphosphate. ATP + 1-Phosphatidyl-1D-myo-inositol 5-phosphate <=> ADP + 1-Phosphatidyl-D-myo-inositol 4,5-bisphosphate (R05803, EC 2.7.1.149). Catalysed by 1-phosphatidylinositol-5-phosphate 4-kinase: 129358303, pip4k2aa (129364688), 129366972, pip4k2ca (129377161).
- 1-Phosphatidyl-D-myo-inositol 4,5-bisphosphate => Phosphatidylinositol-3,4,5-trisphosphate. ATP + 1-Phosphatidyl-D-myo-inositol 4,5-bisphosphate <=> ADP + Phosphatidylinositol-3,4,5-trisphosphate (R04545, EC 2.7.1.153). Catalysed by phosphatidylinositol-4,5-bisphosphate 3-kinase catalytic subunit alpha/beta/delta: 129352377, 129356935, pik3cb (129359132), 129362051, pik3cd (129372285), 129378132; phosphatidylinositol-4,5-bisphosphate 3-kinase catalytic subunit gamma: si:rp71-17i16.5 (129371626), pik3cg (129376095).
- Phosphatidylinositol-3,4,5-trisphosphate => 1-Phosphatidyl-1D-myo-inositol 3,4-bisphosphate. Phosphatidylinositol-3,4,5-trisphosphate + H2O <=> 1-Phosphatidyl-1D-myo-inositol 3,4-bisphosphate + Orthophosphate (R09827, EC 3.1.3.36, 3.1.3.86). Catalysed by inositol polyphosphate 5-phosphatase INPP5B/F: ocrl, 129360636, inpp5b; phosphatidylinositol-3,4,5-trisphosphate 5-phosphatase 1: inpp5d (129371095); phosphatidylinositol-3,4,5-trisphosphate 5-phosphatase 2: inppl1a (129358725), 129360573, 129360577; inositol polyphosphate 5-phosphatase INPP5E: inpp5e; synaptojanin: synj1.
- 1-Phosphatidyl-1D-myo-inositol 3,5-bisphosphate => 1-Phosphatidyl-1D-myo-inositol 3-phosphate. 1-Phosphatidyl-1D-myo-inositol 3,5-bisphosphate + H2O <=> 1-Phosphatidyl-1D-myo-inositol 3-phosphate + Orthophosphate (R12124, EC 3.1.3.-). Catalysed by phosphatidylinositol 3,5-bisphosphate 5-phosphatase: fig4a (129351183).
- 1-Phosphatidyl-1D-myo-inositol 4-phosphate => 1-Phosphatidyl-D-myo-inositol. 1-Phosphatidyl-1D-myo-inositol 4-phosphate + H2O <=> 1-Phosphatidyl-D-myo-inositol + Orthophosphate (R11680, EC 3.1.3.-). Catalysed by phosphatidylinositol 4-phosphatase: sacm1la (129352766), 129353757; phosphatidylinositol 4-phosphatase: inpp5f (129352644).
- D-myo-Inositol 1,4,5-trisphosphate => 1D-myo-Inositol 1,4-bisphosphate. D-myo-Inositol 1,4,5-trisphosphate + H2O <=> 1D-myo-Inositol 1,4-bisphosphate + Orthophosphate (R03394, EC 3.1.3.56). Catalysed by inositol polyphosphate 5-phosphatase INPP5A: 129359605, inpp5l; inositol polyphosphate 5-phosphatase INPP5J/K: 129358961, inpp5ja, inpp5kb, inpp5jb.
- 1D-myo-Inositol 1,4-bisphosphate => myo-Inositol 4-phosphate. 1D-myo-Inositol 1,4-bisphosphate + H2O <=> myo-Inositol 4-phosphate + Orthophosphate (R03393, EC 3.1.3.57). Catalysed by inositol polyphosphate 1-phosphatase: inpp1.
- myo-Inositol 4-phosphate => myo-Inositol. myo-Inositol 4-phosphate + H2O <=> myo-Inositol + Orthophosphate (R01186, EC 3.1.3.25). Catalysed by myo-inositol-1(or 4)-monophosphatase: impa2.
- D-myo-Inositol 1,4,5-trisphosphate => 1D-myo-Inositol 1,4,5,6-tetrakisphosphate. ATP + D-myo-Inositol 1,4,5-trisphosphate <=> ADP + 1D-myo-Inositol 1,4,5,6-tetrakisphosphate (R05800, EC 2.7.1.151). Catalysed by inositol-polyphosphate multikinase: ipmkb.
- 1D-myo-Inositol 1,4,5,6-tetrakisphosphate => 1D-myo-Inositol 1,3,4,5,6-pentakisphosphate. ATP + 1D-myo-Inositol 1,4,5,6-tetrakisphosphate <=> ADP + 1D-myo-Inositol 1,3,4,5,6-pentakisphosphate (R05801, EC 2.7.1.151). Catalysed by inositol-polyphosphate multikinase: ipmkb.
- 1D-myo-Inositol 1,3,4,5-tetrakisphosphate => D-myo-Inositol 1,4,5-trisphosphate. 1D-myo-Inositol 1,3,4,5-tetrakisphosphate + H2O <=> D-myo-Inositol 1,4,5-trisphosphate + Orthophosphate (R03434, EC 3.1.3.62). Catalysed by multiple inositol-polyphosphate phosphatase / 2,3-bisphosphoglycerate 3-phosphatase: minpp1b (129352288), 129359936, 129359937.
- 1D-myo-Inositol 1,3,4-trisphosphate => 1D-myo-Inositol 1,3,4,5-tetrakisphosphate. ATP + 1D-myo-Inositol 1,3,4-trisphosphate <=> ADP + 1D-myo-Inositol 1,3,4,5-tetrakisphosphate (R03428, EC 2.7.1.159). Catalysed by inositol-1,3,4-trisphosphate 5/6-kinase / inositol-tetrakisphosphate 1-kinase: itpk1b.
- Phytic acid => 1-Diphosinositol pentakisphosphate. ATP + Phytic acid <=> ADP + 1-Diphosinositol pentakisphosphate (R05799, EC 2.7.4.24). Catalysed by inositol-hexakisphosphate/diphosphoinositol-pentakisphosphate 1-kinase: ppip5k1a (129354058), ppip5k1b (129377987).
- 1-Diphosinositol pentakisphosphate => 1D-myo-Inositol 1,5-bis(diphosphate) 2,3,4,6-tetrakisphosphate. ATP + 1-Diphosinositol pentakisphosphate <=> ADP + 1D-myo-Inositol 1,5-bis(diphosphate) 2,3,4,6-tetrakisphosphate (R10548, EC 2.7.4.21). Catalysed by inositol-hexakisphosphate 5-kinase: ip6k2b (129358274), 129358377, ip6k1 (129372758).
- Phytic acid => 5-PP-InsP5. ATP + Phytic acid <=> ADP + 5-PP-InsP5 (R09087, EC 2.7.4.21). Catalysed by inositol-hexakisphosphate 5-kinase: ip6k2b, 129358377, ip6k1.
- 5-PP-InsP5 => 1D-myo-Inositol 1,5-bis(diphosphate) 2,3,4,6-tetrakisphosphate. ATP + 5-PP-InsP5 <=> ADP + 1D-myo-Inositol 1,5-bis(diphosphate) 2,3,4,6-tetrakisphosphate (R08964, EC 2.7.4.24). Catalysed by inositol-hexakisphosphate/diphosphoinositol-pentakisphosphate 1-kinase: ppip5k1a, ppip5k1b.
- D-myo-Inositol 1,3-bisphosphate => Inositol 1-phosphate. D-myo-Inositol 1,3-bisphosphate + H2O <=> Inositol 1-phosphate + Orthophosphate (R03330, EC 3.1.3.64). Catalysed by myotubularin: mtm1.
- 1D-myo-Inositol 3,4,5,6-tetrakisphosphate <=> 1D-myo-Inositol 1,3,4,5,6-pentakisphosphate. ATP + 1D-myo-Inositol 3,4,5,6-tetrakisphosphate <=> ADP + 1D-myo-Inositol 1,3,4,5,6-pentakisphosphate (R03479, EC 2.7.1.134). Catalysed by inositol-1,3,4-trisphosphate 5/6-kinase / inositol-tetrakisphosphate 1-kinase: itpk1b.
- D-Glucose 6-phosphate <=> 1D-myo-Inositol 3-phosphate (R07324, EC 5.5.1.4). Catalysed by myo-inositol-1-phosphate synthase: 129365134.

Name of this pathway: Inositol phosphate metabolism - Poeciliopsis prolifica (blackstripe livebearer)
KEGG pathway pprl00562
Class: Metabolism > Carbohydrate metabolism

Modules complete in this genome
- Inositol phosphate metabolism, PI=> PIP2 => Ins(1,4,5)P3 => Ins(1,3,4,5)P4 (M00130)
- Inositol phosphate metabolism, Ins(1,3,4,5)P4 => Ins(1,3,4)P3 => myo-inositol (M00131)
- Inositol phosphate metabolism, Ins(1,3,4)P3 => phytate (M00132)
